EMBL GEMs Acinetobacter qingfengensis ANC 4671: Glutamate metabolism
Organism: Acinetobacter qingfengensis ANC 4671
6 reactions and 8 genes.
The model file names no subsystems; reactions are grouped by the subsystem or pathway that their identifiers have in BiGG, VMH, KEGG or MetaCyc, so a group may be only a fragment of its pathway.

reaction | equation | compartment | EC | gene rule | PMID
GLUNpp: Glutaminase | L-Glutamine + H2O -> L-Glutamate + Ammonium | periplasm | 6.3.5.5 | - | -
GLNS: Glutamine synthetase | ATP + L-Glutamate + Ammonium -> ADP + L-Glutamine + H+ + Phosphate | cytosol | 6.3.1.2 | WP_070068836.1 or WP_081409172.1 | -
GLUN: Glutaminase | L-Glutamine + H2O -> L-Glutamate + Ammonium | cytosol | 6.3.5.5 | WP_081409187.1 or WP_081409209.1 | -
GLUDxi: Glutamate dehydrogenase  NAD | L-Glutamate + H2O + NAD+ -> 2-Oxoglutarate + H+ + NADH + Ammonium | cytosol | 1.4.1.4 | WP_070068869.1 or WP_070069154.1 | -
GLUDy: Glutamate dehydrogenase (NADP) | L-Glutamate + H2O + NADP+ <-> 2-Oxoglutarate + H+ + NADPH + Ammonium | cytosol | 1.4.1.4 | WP_070068869.1 or WP_070069154.1 | -
GLUSy: Glutamate synthase (NADPH) | 2-Oxoglutarate + L-Glutamine + H+ + NADPH -> 2 L-Glutamate + NADP+ | cytosol | 1.4.1.13 | WP_070070639.1 and WP_070070640.1 | -